# Taurine and hypotaurine metabolism - Geobacillus thermoleovorans KCTC 3570
KEGG pathway gtk00430
Organism: Geobacillus thermoleovorans KCTC 3570 (Prokaryotes > Bacteria > Bacilli > Geobacillus)
Derived from the reference map by orthology, which does not show that the pathway is active here.
Class: Metabolism > Metabolism of other amino acids

Phosphate acetyltransferase-acetate kinase pathway, acetyl-CoA => acetate (module M00579, complete in this genome)
Step 1: Acetyl-CoA <=> Acetyl phosphate. Acetyl-CoA + Orthophosphate <=> CoA + Acetyl phosphate (R00230, EC 2.3.1.8). Catalysed by phosphate acetyltransferase: eutD (GT3570_16775); putative phosphotransacetylase: GT3570_04620.
Step 2: Acetyl phosphate <=> Acetate. ATP + Acetate <=> ADP + Acetyl phosphate (R00315, EC 2.7.2.1). Catalysed by acetate kinase: GT3570_13630.

Further reactions
  L-Glutamate => 2-Oxoglutarate. L-Glutamate + NAD+ + H2O <=> 2-Oxoglutarate + Ammonia + NADH + H+ (R00243, EC 1.4.1.2). Catalysed by glutamate dehydrogenase: GT3570_00965, GT3570_10650.
  Taurine => 5-L-Glutamyl-taurine. (5-L-Glutamyl)-peptide + Taurine <=> Peptide + 5-L-Glutamyl-taurine (R01687, EC 2.3.2.2). Catalysed by gamma-glutamyltranspeptidase / glutathione hydrolase: GT3570_16360.
  Taurine + Pyruvate <=> Sulfoacetaldehyde + L-Alanine (R05652, EC 2.6.1.77). Catalysed by taurine-pyruvate aminotransferase: GT3570_06840.
  L-Alanine <=> Pyruvate. L-Alanine + NAD+ + H2O <=> Pyruvate + Ammonia + NADH + H+ (R00396, EC 1.4.1.1). Catalysed by alanine dehydrogenase: GT3570_13495, GT3570_16895.

Modules complete in this genome
  Phosphate acetyltransferase-acetate kinase pathway, acetyl-CoA => acetate (M00579)
